Organism: Brachypodium distachyon
Source: MapMan bin assignment (PLAZA 5.0)

Genes assigned to this bin (1):
- LOC100836474 (protein CTR9 homolog)

MapMan bin: RNA biosynthesis > RNA polymerase II-dependent transcription > transcription elongation > PAF1C transcription initiation and elongation complex > component VIP6/CTR9
Identifier: 15.3.5.1.4
Parent bin: RNA biosynthesis > RNA polymerase II-dependent transcription > transcription elongation > PAF1C transcription initiation and elongation complex
